UDP-alpha-D-glucuronate biosynthesis in Steroidobacter agaridevorans

Class: Nucleotide-sugar biosynthesis. Proteins placed by automatic annotation (unreviewed entries).

Sub-pathway: UDP-alpha-D-glucuronate from UDP-alpha-D-glucose
Step 1 of 1: UDP-glucose 6-dehydrogenase (EC 1.1.1.22). Genes: GCM10011487_40340 (A0A829YFI5), GCM10011487_59590 (A0A829YL80)
  UDP-alpha-D-glucose + 2 NAD(+) + H2O = UDP-alpha-D-glucuronate + 2 NADH + 3 H(+) [RHEA:23596]
